# RNA processing > messenger ribonucleoparticle (mRNP) export > TREX/THO mRNP trafficking complex > THO subcomplex > component THOC6

Organism: Lolium perenne
Source: MapMan bin assignment (PLAZA 5.0)

Genes assigned to this bin (1):
- V3.Lp_chr5_0G11720

Identifier: 16.10.1.1.5
Parent bin: RNA processing > messenger ribonucleoparticle (mRNP) export > TREX/THO mRNP trafficking complex > THO subcomplex
